Organism: Triticum aestivum
Source: MapMan bin assignment (PLAZA 5.0)

Genes assigned to this bin (3):
- LOC123061605 (sulfite reductase [ferredoxin], chloroplastic)
- LOC123182542 (sulfite reductase [ferredoxin], chloroplastic)
- LOC123139035 (sulfite reductase [ferredoxin], chloroplastic)

MapMan bin: Nutrient uptake > sulfur assimilation > sulfate assimilation > Fd-dependent sulfite reductase (SIR)
Identifier: 25.2.1.4
Parent bin: Nutrient uptake > sulfur assimilation > sulfate assimilation
